L-kynurenine degradation in Trichogramma brassicae

Class: Amino-acid degradation. Proteins placed by automatic annotation (unreviewed entries).

Sub-pathway: kynurenate from L-kynurenine
Step 1 of 2: cysteine-S-conjugate beta-lyase (EC 4.4.1.13). Genes: TBRA_LOCUS7396 (A0A6H5IEX3)
  an S-substituted L-cysteine + H2O = a thiol + pyruvate + NH4(+) [RHEA:18121]
